L-kynurenine degradation in [Clostridium] hylemonae DSM 15053

Class: Amino-acid degradation. Proteins placed by automatic annotation (unreviewed entries).

Sub-pathway: L-alanine and anthranilate from L-kynurenine
Step 1 of 1: kynureninase (EC 3.7.1.3). Genes: kynU (CLOHYLEM_05299, C0BZQ7)
  3-hydroxy-L-kynurenine + H2O = 3-hydroxyanthranilate + L-alanine + H(+) [RHEA:25143]
  L-kynurenine + H2O = anthranilate + L-alanine + H(+) [RHEA:16813]
